EMBL GEMs Prochlorococcus marinus subsp pastoris str CCMP1986 MED4: Transport, Inner Membrane
Organism: Prochlorococcus marinus subsp pastoris str CCMP1986 MED4
58 reactions and 13 genes.
The model file names no subsystems; reactions are grouped by the subsystem or pathway that their identifiers have in BiGG, VMH, KEGG or MetaCyc, so a group may be only a fragment of its pathway.

reaction | equation | compartment | EC | gene rule | PMID
1,2 diacylglycerol transport via flipping (periplasm to cytoplasm, n-C12:0) | 1,2-Diacyl-sn-glycerol (didodecanoyl, n-C12:0) [periplasm] => 1,2-Diacyl-sn-glycerol (didodecanoyl, n-C12:0) [cytosol] | several | - | - | -
1,2 diacylglycerol transport via flipping (periplasm to cytoplasm, n-C14:0) | 1,2-Diacyl-sn-glycerol (ditetradecanoyl, n-C14:0) [periplasm] => 1,2-Diacyl-sn-glycerol (ditetradecanoyl, n-C14:0) [cytosol] | several | - | - | -
1,2 diacylglycerol transport via flipping (periplasm to cytoplasm, n-C16:1) | 1,2-Diacyl-sn-glycerol (dihexadec-9-enoyl, n-C16:1) [periplasm] => 1,2-Diacyl-sn-glycerol (dihexadec-9-enoyl, n-C16:1) [cytosol] | several | - | - | -
(R)-Propane-1,2-diol facilitated transport (periplasm) | (R)-Propane-1,2-diol [periplasm] <=> (R)-Propane-1,2-diol [cytosol] | several | - | - | -
2-Acyl-sn-glycero-3-phosphatidate (n-C12:0) transporter via facilitated diffusion (periplasm) | 2-dodecanoyl-sn-glycerol 3-phosphate [periplasm] => 2-dodecanoyl-sn-glycerol 3-phosphate [cytosol] | several | - | - | -
2-Acyl-sn-glycero-3-phosphatidate (n-C14:0) transporter via facilitated diffusion (periplasm) | 2-tetradecanoyl-sn-glycerol 3-phosphate [periplasm] => 2-tetradecanoyl-sn-glycerol 3-phosphate [cytosol] | several | - | - | -
2-Acyl-sn-glycero-3-phosphatidate (n-C16:0) transporter via facilitated diffusion (periplasm) | 2-hexadecanoyl-sn-glycerol 3-phosphate [periplasm] => 2-hexadecanoyl-sn-glycerol 3-phosphate [cytosol] | several | - | - | -
2-Acyl-sn-glycero-3-phosphatidate (n-C16:1) transporter via facilitated diffusion (periplasm) | 2-hexadec-9-enoyl-sn-glycerol 3-phosphate [periplasm] => 2-hexadec-9-enoyl-sn-glycerol 3-phosphate [cytosol] | several | - | - | -
2-Acyl-sn-glycero-3-phosphatidate (n-C18:0) transporter via facilitated diffusion (periplasm) | 2-octadecanoyl-sn-glycerol 3-phosphate [periplasm] => 2-octadecanoyl-sn-glycerol 3-phosphate [cytosol] | several | - | - | -
2-Acyl-sn-glycero-3-phosphatidate (n-C18:1) transporter via facilitated diffusion (periplasm) | 2-octadec-11-enoyl-sn-glycerol 3-phosphate [periplasm] => 2-octadec-11-enoyl-sn-glycerol 3-phosphate [cytosol] | several | - | - | -
2-Acyl-sn-glycero-3-phosphoethanolamine (n-C12:0) transporter via facilitated diffusion (periplasm) | 2-Acyl-sn-glycero-3-phosphoethanolamine (n-C12:0) [periplasm] => 2-Acyl-sn-glycero-3-phosphoethanolamine (n-C12:0) [cytosol] | several | - | - | -
2-Acyl-sn-glycero-3-phosphoethanolamine (n-C14:0) transporter via facilitated diffusion (periplasm) | 2-Acyl-sn-glycero-3-phosphoethanolamine (n-C14:0) [periplasm] => 2-Acyl-sn-glycero-3-phosphoethanolamine (n-C14:0) [cytosol] | several | - | - | -
2-Acyl-sn-glycero-3-phosphoethanolamine (n-C14:1) transporter via facilitated diffusion (periplasm) | 2-Acyl-sn-glycero-3-phosphoethanolamine (n-C14:1) [periplasm] => 2-Acyl-sn-glycero-3-phosphoethanolamine (n-C14:1) [cytosol] | several | - | - | -
2-Acyl-sn-glycero-3-phosphoethanolamine (n-C16:0) transporter via facilitated diffusion (periplasm) | 2-Acyl-sn-glycero-3-phosphoethanolamine (n-C16:0) [periplasm] => 2-Acyl-sn-glycero-3-phosphoethanolamine (n-C16:0) [cytosol] | several | - | - | -
2-Acyl-sn-glycero-3-phosphoethanolamine (n-C16:1) transporter via facilitated diffusion (periplasm) | 2-Acyl-sn-glycero-3-phosphoethanolamine (n-C16:1) [periplasm] => 2-Acyl-sn-glycero-3-phosphoethanolamine (n-C16:1) [cytosol] | several | - | - | -
2-Acyl-sn-glycero-3-phosphoethanolamine (n-C18:0) transporter via facilitated diffusion (periplasm) | 2-Acyl-sn-glycero-3-phosphoethanolamine (n-C18:0) [periplasm] => 2-Acyl-sn-glycero-3-phosphoethanolamine (n-C18:0) [cytosol] | several | - | - | -
2-Acyl-sn-glycero-3-phosphoethanolamine (n-C18:1) transporter via facilitated diffusion (periplasm) | 2-Acyl-sn-glycero-3-phosphoethanolamine (n-C18:1) [periplasm] => 2-Acyl-sn-glycero-3-phosphoethanolamine (n-C18:1) [cytosol] | several | - | - | -
2-Acyl-sn-glycero-3-phosphoglycerol (n-C12:0) transporter via facilitated diffusion (periplasm) | 2-Acyl-sn-glycero-3-phosphoglycerol (n-C12:0) [periplasm] => 2-Acyl-sn-glycero-3-phosphoglycerol (n-C12:0) [cytosol] | several | - | - | -
2-Acyl-sn-glycero-3-phosphoglycerol (n-C16:0) transporter via facilitated diffusion (periplasm) | 2-Acyl-sn-glycero-3-phosphoglycerol (n-C16:0) [periplasm] => 2-Acyl-sn-glycero-3-phosphoglycerol (n-C16:0) [cytosol] | several | - | - | -
2-Acyl-sn-glycero-3-phosphoglycerol (n-C16:1) transporter via facilitated diffusion (periplasm) | 2-Acyl-sn-glycero-3-phosphoglycerol (n-C16:1) [periplasm] => 2-Acyl-sn-glycero-3-phosphoglycerol (n-C16:1) [cytosol] | several | - | - | -
2-Acyl-sn-glycero-3-phosphoglycerol (n-C18:0) transporter via facilitated diffusion (periplasm) | 2-Acyl-sn-glycero-3-phosphoglycerol (n-C18:0) [periplasm] => 2-Acyl-sn-glycero-3-phosphoglycerol (n-C18:0) [cytosol] | several | - | - | -
2-Acyl-sn-glycero-3-phosphoglycerol (n-C18:1) transporter via facilitated diffusion (periplasm) | 2-Acyl-sn-glycero-3-phosphoglycerol (n-C18:1) [periplasm] => 2-Acyl-sn-glycero-3-phosphoglycerol (n-C18:1) [cytosol] | several | - | - | -
Bicarbonate transport via ABC system (periplasm) | ATP [cytosol] + H2O [cytosol] + Bicarbonate [periplasm] => ADP [cytosol] + H+ [cytosol] + Bicarbonate [cytosol] + Phosphate [cytosol] | several | - | WP_011132007.1 and WP_011132008.1 and WP_011132009.1 | -
CO2 transporter via diffusion (periplasm) | CO2 [periplasm] <=> CO2 [cytosol] | several | - | none (spontaneous) | -
Copper transport via ABC system (periplasm) | ATP [cytosol] + H2O [cytosol] + Cu2+ [periplasm] => ADP [cytosol] + Cu2+ [cytosol] + H+ [cytosol] + Phosphate [cytosol] | several | 3.6.3.4 | WP_011131770.1 | -
D-alanine transport in via proton symport (periplasm) | D-Alanine [periplasm] + H+ [periplasm] => D-Alanine [cytosol] + H+ [cytosol] | several | - | - | -
Formaldehyde transport via diffusion (periplasm) | Formaldehyde [periplasm] <=> Formaldehyde [cytosol] | several | - | none (spontaneous) | -
D-galactose transport in via proton symport (periplasm) | D-Galactose [periplasm] + H+ [periplasm] => D-Galactose [cytosol] + H+ [cytosol] | several | - | - | -
D-glucose transport via PEP:Pyr PTS (periplasm) | Phosphoenolpyruvate [cytosol] + D-Glucose [periplasm] => D-Glucose 6-phosphate [cytosol] + Pyruvate [cytosol] | several | - | - | -
Glutathione export via ABC system (cytoplasm to periplasm) | ATP [cytosol] + Reduced glutathione [cytosol] + H2O [cytosol] => ADP [cytosol] + H+ [cytosol] + Phosphate [cytosol] + Reduced glutathione [periplasm] | several | - | WP_011132195.1 | -
Bicarbonate transport (Na/HCO3 cotransport periplasme) | Sodium [periplasm] + Bicarbonate [periplasm] => Bicarbonate [cytosol] + Sodium [cytosol] | several | - | WP_011131853.1 | -
H2O transport via diffusion (periplasm) | H2O [periplasm] <=> H2O [cytosol] | several | - | none (spontaneous) | -
Melibiose transport in via symport (periplasm) | H+ [periplasm] + Melibiose [periplasm] => H+ [cytosol] + Melibiose [cytosol] | several | - | WP_011132957.1 | -
Manganese (Mn+2) transport in via proton symport (periplasm) | H+ [periplasm] + Mn2+ [periplasm] => H+ [cytosol] + Mn2+ [cytosol] | several | - | WP_011132235.1 and WP_011132236.1 and WP_011132237.1 | -
Phosphatidate transport via ABC system (n-C12:0, periplasm) | ATP [cytosol] + H2O [cytosol] + 1,2-didodecanoyl-sn-glycerol 3-phosphate [cytosol] => ADP [cytosol] + H+ [cytosol] + Phosphate [cytosol] + 1,2-didodecanoyl-sn-glycerol 3-phosphate [periplasm] | several | - | WP_011132732.1 or WP_036930476.1 | -
Phosphatidate transport via ABC system (n-C14:0, periplasm) | ATP [cytosol] + H2O [cytosol] + 1,2-ditetradecanoyl-sn-glycerol 3-phosphate [cytosol] => ADP [cytosol] + H+ [cytosol] + Phosphate [cytosol] + 1,2-ditetradecanoyl-sn-glycerol 3-phosphate [periplasm] | several | - | WP_011132732.1 or WP_036930476.1 | -
Phosphatidate transport via ABC system (n-C16:0, periplasm) | ATP [cytosol] + H2O [cytosol] + 1,2-dihexadecanoyl-sn-glycerol 3-phosphate [cytosol] => ADP [cytosol] + H+ [cytosol] + Phosphate [cytosol] + 1,2-dihexadecanoyl-sn-glycerol 3-phosphate [periplasm] | several | - | WP_011132732.1 or WP_036930476.1 | -
Phosphatidate transport via ABC system (n-C16:1, periplasm) | ATP [cytosol] + H2O [cytosol] + 1,2-dihexadec-9-enoyl-sn-glycerol 3-phosphate [cytosol] => ADP [cytosol] + H+ [cytosol] + Phosphate [cytosol] + 1,2-dihexadec-9-enoyl-sn-glycerol 3-phosphate [periplasm] | several | - | WP_011132732.1 or WP_036930476.1 | -
Phosphatidate transport via ABC system (n-C18:0, periplasm) | ATP [cytosol] + H2O [cytosol] + 1,2-dioctadecanoyl-sn-glycerol 3-phosphate [cytosol] => ADP [cytosol] + H+ [cytosol] + Phosphate [cytosol] + 1,2-dioctadecanoyl-sn-glycerol 3-phosphate [periplasm] | several | - | WP_011132732.1 or WP_036930476.1 | -
Phosphatidate transport via ABC system (n-C18:1, periplasm) | ATP [cytosol] + H2O [cytosol] + 1,2-dioctadec-11-enoyl-sn-glycerol 3-phosphate [cytosol] => ADP [cytosol] + H+ [cytosol] + Phosphate [cytosol] + 1,2-dioctadec-11-enoyl-sn-glycerol 3-phosphate [periplasm] | several | - | WP_011132732.1 or WP_036930476.1 | -
Phosphatidylethanolamine transport via ABC system (n-C12:0, periplasm) | ATP [cytosol] + H2O [cytosol] + Phosphatidylethanolamine (didodecanoyl, n-C12:0) [cytosol] => ADP [cytosol] + H+ [cytosol] + Phosphate [cytosol] + Phosphatidylethanolamine (didodecanoyl, n-C12:0) [periplasm] | several | - | WP_011132587.1 or WP_011132732.1 or WP_036930476.1 | -
Phosphatidylethanolamine transport via ABC system (n-C14:0, periplasm) | ATP [cytosol] + H2O [cytosol] + Phosphatidylethanolamine (ditetradecanoyl, n-C14:0) [cytosol] => ADP [cytosol] + H+ [cytosol] + Phosphate [cytosol] + Phosphatidylethanolamine (ditetradecanoyl, n-C14:0) [periplasm] | several | - | WP_011132732.1 or WP_036930476.1 | -
Phosphatidylethanolamine transport via ABC system (n-C14:1, periplasm) | ATP [cytosol] + H2O [cytosol] + Phosphatidylethanolamine (ditetradec-7-enoyl, n-C14:1) [cytosol] => ADP [cytosol] + H+ [cytosol] + Phosphate [cytosol] + Phosphatidylethanolamine (ditetradec-7-enoyl, n-C14:1) [periplasm] | several | - | WP_011132732.1 or WP_036930476.1 | -
Phosphatidylethanolamine transport via ABC system (n-C16:0, periplasm) | ATP [cytosol] + H2O [cytosol] + Phosphatidylethanolamine (dihexadecanoyl, n-C16:0) [cytosol] => ADP [cytosol] + H+ [cytosol] + Phosphate [cytosol] + Phosphatidylethanolamine (dihexadecanoyl, n-C16:0) [periplasm] | several | - | WP_011132587.1 or WP_011132732.1 or WP_036930476.1 | -
Phosphatidylethanolamine transport via ABC system (n-C16:1, periplasm) | ATP [cytosol] + H2O [cytosol] + Phosphatidylethanolamine (dihexadec-9enoyl, n-C16:1) [cytosol] => ADP [cytosol] + H+ [cytosol] + Phosphate [cytosol] + Phosphatidylethanolamine (dihexadec-9enoyl, n-C16:1) [periplasm] | several | - | WP_011132587.1 or WP_011132732.1 or WP_036930476.1 | -
Phosphatidylethanolamine transport via ABC system (n-C18:0, periplasm) | ATP [cytosol] + H2O [cytosol] + Phosphatidylethanolamine (dioctadecanoyl, n-C18:0) [cytosol] => ADP [cytosol] + H+ [cytosol] + Phosphate [cytosol] + Phosphatidylethanolamine (dioctadecanoyl, n-C18:0) [periplasm] | several | - | WP_011132587.1 or WP_011132732.1 or WP_036930476.1 | -
Phosphatidylethanolamine transport via ABC system (n-C18:1, periplasm) | ATP [cytosol] + H2O [cytosol] + Phosphatidylethanolamine (dioctadec-11-enoyl, n-C18:1) [cytosol] => ADP [cytosol] + H+ [cytosol] + Phosphate [cytosol] + Phosphatidylethanolamine (dioctadec-11-enoyl, n-C18:1) [periplasm] | several | - | WP_011132587.1 or WP_011132732.1 or WP_036930476.1 | -
Phosphatidylglycerol transport via ABC system (n-C12:0, periplasm) | ATP [cytosol] + H2O [cytosol] + Phosphatidylglycerol (didodecanoyl, n-C12:0) [cytosol] => ADP [cytosol] + H+ [cytosol] + Phosphate [cytosol] + Phosphatidylglycerol (didodecanoyl, n-C12:0) [periplasm] | several | - | WP_011132732.1 or WP_036930476.1 | -
Phosphatidylglycerol transport via ABC system (n-C16:0, periplasm) | ATP [cytosol] + H2O [cytosol] + Phosphatidylglycerol (dihexadecanoyl, n-C16:0) [cytosol] => ADP [cytosol] + H+ [cytosol] + Phosphate [cytosol] + Phosphatidylglycerol (dihexadecanoyl, n-C16:0) [periplasm] | several | - | WP_011132732.1 or WP_036930476.1 | -
Phosphatidylglycerol transport via ABC system (n-C16:1, periplasm) | ATP [cytosol] + H2O [cytosol] + Phosphatidylglycerol (dihexadec-9-enoyl, n-C16:1) [cytosol] => ADP [cytosol] + H+ [cytosol] + Phosphate [cytosol] + Phosphatidylglycerol (dihexadec-9-enoyl, n-C16:1) [periplasm] | several | - | WP_011132732.1 or WP_036930476.1 | -
Phosphatidylglycerol transport via ABC system (n-C18:0, periplasm) | ATP [cytosol] + H2O [cytosol] + Phosphatidylglycerol (dioctadecanoyl, n-C18:0) [cytosol] => ADP [cytosol] + H+ [cytosol] + Phosphate [cytosol] + Phosphatidylglycerol (dioctadecanoyl, n-C18:0) [periplasm] | several | - | WP_011132732.1 or WP_036930476.1 | -
Phosphatidylglycerol transport via ABC system (n-C18:1, periplasm) | ATP [cytosol] + H2O [cytosol] + Phosphatidylglycerol (dioctadec-11-enoyl, n-C18:1) [cytosol] => ADP [cytosol] + H+ [cytosol] + Phosphate [cytosol] + Phosphatidylglycerol (dioctadec-11-enoyl, n-C18:1) [periplasm] | several | - | WP_011132732.1 or WP_036930476.1 | -
Phosphatidylglycerophosphate transport via ABC system (n-C12:0, periplasm) | ATP [cytosol] + H2O [cytosol] + Phosphatidylglycerophosphate (didodecanoyl, n-C12:0) [cytosol] => ADP [cytosol] + H+ [cytosol] + Phosphate [cytosol] + Phosphatidylglycerophosphate (didodecanoyl, n-C12:0) [periplasm] | several | - | WP_011132587.1 or WP_011132732.1 or WP_036930476.1 | -
Phosphatidylglycerophosphate transport via ABC system (n-C16:0, periplasm) | ATP [cytosol] + H2O [cytosol] + Phosphatidylglycerophosphate (dihexadecanoyl, n-C16:0) [cytosol] => ADP [cytosol] + H+ [cytosol] + Phosphate [cytosol] + Phosphatidylglycerophosphate (dihexadecanoyl, n-C16:0) [periplasm] | several | - | WP_011132587.1 or WP_011132732.1 or WP_036930476.1 | -
Phosphatidylglycerophosphate transport via ABC system (n-C16:1, periplasm) | ATP [cytosol] + H2O [cytosol] + Phosphatidylglycerophosphate (dihexadec-9-enoyl, n-C16:1) [cytosol] => ADP [cytosol] + H+ [cytosol] + Phosphate [cytosol] + Phosphatidylglycerophosphate (dihexadec-9-enoyl, n-C16:1) [periplasm] | several | - | WP_011132587.1 or WP_011132732.1 or WP_036930476.1 | -
Phosphatidylglycerophosphate transport via ABC system (n-C18:0, periplasm) | ATP [cytosol] + H2O [cytosol] + Phosphatidylglycerophosphate (dioctadecanoyl, n-C18:0) [cytosol] => ADP [cytosol] + H+ [cytosol] + Phosphate [cytosol] + Phosphatidylglycerophosphate (dioctadecanoyl, n-C18:0) [periplasm] | several | - | WP_011132587.1 or WP_011132732.1 or WP_036930476.1 | -
Phosphatidylglycerophosphate transport via ABC system (n-C18:1, periplasm) | ATP [cytosol] + H2O [cytosol] + Phosphatidylglycerophosphate (dioctadec-11-enoyl, n-C18:1) [cytosol] => ADP [cytosol] + H+ [cytosol] + Phosphate [cytosol] + Phosphatidylglycerophosphate (dioctadec-11-enoyl, n-C18:1) [periplasm] | several | - | WP_011132587.1 or WP_011132732.1 or WP_036930476.1 | -
L-Prolinylglycine (Pro-Gly) transport via ABC system (periplasm) | ATP [cytosol] + H2O [cytosol] + L-Prolinylglycine [periplasm] => ADP [cytosol] + H+ [cytosol] + Phosphate [cytosol] + L-Prolinylglycine [cytosol] | several | - | - | -

Genes: WP_011132007.1, WP_011132008.1, WP_011132009.1, WP_011131770.1, WP_011132195.1, WP_011131853.1, WP_011132957.1, WP_011132235.1, WP_011132236.1, WP_011132237.1, WP_011132732.1, WP_036930476.1, WP_011132587.1